MapMan bin: DNA damage response > DNA damage sensing and signalling > DNA damage checkpoint activation
Species: Fragaria vesca
Database: MapMan bin assignment (PLAZA 5.0)
Identifier: 14.1.3
Parent bin: DNA damage response > DNA damage sensing and signalling
Child terms with annotated genes: DNA damage response > DNA damage sensing and signalling > DNA damage checkpoint activation > ATR-ATRIP DNA damage sensor complex (2); DNA damage response > DNA damage sensing and signalling > DNA damage checkpoint activation > 9-1-1 DNA damage sensor complex (3); DNA damage response > DNA damage sensing and signalling > DNA damage checkpoint activation > 9-1-1 complex recruiting factor (RAD17) (1); DNA damage response > DNA damage sensing and signalling > DNA damage checkpoint activation > checkpoint activation factor (MEI1) (1)

DNA damage response > DNA damage sensing and signalling > DNA damage checkpoint activation > ATR-ATRIP DNA damage sensor complex (2):
FvH4_2g15770, FvH4_5g23380

DNA damage response > DNA damage sensing and signalling > DNA damage checkpoint activation > 9-1-1 DNA damage sensor complex (3):
- FvH4_5g22650
- FvH4_6g06510
- FvH4_6g29440

DNA damage response > DNA damage sensing and signalling > DNA damage checkpoint activation > 9-1-1 complex recruiting factor (RAD17) (1):
- FvH4_1g11470

DNA damage response > DNA damage sensing and signalling > DNA damage checkpoint activation > checkpoint activation factor (MEI1) (1):
FvH4_2g27821
